XMP biosynthesis via salvage pathway in Bacillus gaemokensis

Class: Purine metabolism. Proteins placed by automatic annotation (unreviewed entries).

Sub-pathway: XMP from xanthine
Step 1 of 1: xanthine phosphoribosyltransferase (EC 2.4.2.22). Genes: xpt (BAGA_24245, A0A073KDU6)
  XMP + diphosphate = xanthine + 5-phospho-alpha-D-ribose 1-diphosphate [RHEA:10800]
